One subsystem of 1032071.3 (emmamglass/PATHGENN), a genome-scale metabolic model of Arcobacter thermotolerans D2610: 6 reactions and 6 genes.
The model file names no subsystems; reactions are grouped by the subsystem or pathway that their identifiers have in BiGG, VMH, KEGG or MetaCyc, so a group may be only a fragment of its pathway.
Identifiers like ech:ECH_0035 are KEGG genes, often of other species, which seem to stand in for this genome's matching genes.

1. S-Adenosyl-L-Methionine:Malonyl-Coa O-Methyltransferase, EC 2.1.1.197
   S-Adenosyl-L-methionine + Malonyl-CoA <=> Malonyl-CoA methyl ester + S-Adenosyl-homocysteine  (cytosol)
   Genes: ech:ECH_0035 or acre:ACRYA_0059

2. Biotin:CoA ligase (AMP-forming), EC 6.2.1.11, 6.3.4.10, 6.3.4.11
   BIOT + ATP => Biotinyl-5-AMP + PPi  (cytosol)
   Genes: acre:ACRYA_1624

3. Biotinyl-5'-AMP:apo-[carboxylase] ligase (AMP-forming), EC 6.3.4.10, 6.3.4.11, 6.3.4.15
   Apo-[carboxylase] + Biotinyl-5-AMP <=> AMP + 2 H+ + Holo-[carboxylase]  (cytosol)
   Genes: acre:ACRYA_1624

4. 6-Carboxyhexanoyl-Coa:L-Alanine C-Carboxyhexanoyltransferase (Decarboxylating), EC 2.3.1.47
   Pimeloyl-CoA + L-Alanine + H+ <=> 8-Amino-7-oxononanoate + CoA + CO2  (cytosol)
   Genes: acre:ACRYA_1765

5. 7,8-diaminonanoate transaminase, EC 2.6.1.62
   S-Adenosyl-L-methionine + 8-Amino-7-oxononanoate <=> S-Adenosyl-4-methylthio-2-oxobutanoate + 7-8-Diaminononanoate  (cytosol)
   Genes: acre:ACRYA_1642

6. 7,8-Diaminononanoate:carbon-dioxide cyclo-ligase, EC 6.3.3.3
   7-8-Diaminononanoate + ATP + CO2 => Dethiobiotin + ADP + Phosphate + 3 H+  (cytosol)
   Genes: acre:ACRYA_0283

Genes: ech:ECH_0035, acre:ACRYA_0059, acre:ACRYA_1624, acre:ACRYA_1765, acre:ACRYA_0283, acre:ACRYA_1642

Subsystem: Biotin metabolism